Organism: Paenimyroides tangerinum. Proteins placed by automatic annotation (unreviewed entries).

Sub-pathway: FAD from FMN
Step 1 of 1: FAD synthase (EC 2.7.7.2); riboflavin kinase (EC 2.7.1.26). Genes: EG240_03195 (A0A3P3WB57)
  FMN + ATP + H(+) = FAD + diphosphate [RHEA:17237]
  riboflavin + ATP = FMN + ADP + H(+) [RHEA:14357]

Pathway: FAD biosynthesis (cofactor biosynthesis) in Paenimyroides tangerinum.
